EMBL GEMs Sphingomonas changbaiensis NBRC 104936: Membrane Lipid Metabolism
Organism: Sphingomonas changbaiensis NBRC 104936
56 reactions and 31 genes.
The model file names no subsystems; reactions are grouped by the subsystem or pathway that their identifiers have in BiGG, VMH, KEGG or MetaCyc, so a group may be only a fragment of its pathway.

1. Acyl-CoA dehydrogenase (butanoyl-CoA) (ACOAD1f), EC 1.3.99.3
   Butanoyl-CoA + Flavin adenine dinucleotide oxidized <-> Crotonoyl-CoA + Flavin adenine dinucleotide reduced  (cytosol)
   Genes: WP_046346964.1 or WP_046347403.1 or WP_046348954.1 or WP_046349529.1

2. 3-hydroxyacyl-CoA dehydratase (3-hydroxybutanoyl-CoA) (ECOAH1), EC 4.2.1.55
   (S)-3-Hydroxybutanoyl-CoA <-> Crotonoyl-CoA + H2O  (cytosol)
   Genes: WP_046347555.1 or WP_046347754.1 or WP_046349120.1 or WP_046349130.1 or WP_046349341.1 or WP_046349527.1

3. Acyl-CoA dehydrogenase (hexanoyl-CoA) (ACOAD2f), EC 1.3.99.3
   Flavin adenine dinucleotide oxidized + Hexanoyl-CoA (n-C6:0CoA) <-> Flavin adenine dinucleotide reduced + Trans-Hex-2-enoyl-CoA  (cytosol)
   Genes: WP_046346964.1 or WP_046347403.1 or WP_046348954.1 or WP_046349529.1

4. 3-hydroxyacyl-CoA dehydratase (3-hydroxyhexanoyl-CoA) (ECOAH2), EC 4.2.1.74
   (S)-3-Hydroxyhexanoyl-CoA <-> H2O + Trans-Hex-2-enoyl-CoA  (cytosol)
   Genes: WP_046347555.1 or WP_046347754.1 or WP_046349130.1 or WP_046349341.1 or WP_046349527.1

5. Acyl-CoA dehydrogenase (octanoyl-CoA) (ACOAD3f), EC 1.3.99.3
   Flavin adenine dinucleotide oxidized + Octanoyl-CoA (n-C8:0CoA) <-> Flavin adenine dinucleotide reduced + Trans-Oct-2-enoyl-CoA  (cytosol)
   Genes: WP_046346964.1 or WP_046347403.1 or WP_046348954.1 or WP_046349529.1

6. 3-hydroxyacyl-CoA dehydratase (3-hydroxyoctanoyl-CoA) (ECOAH3), EC 4.2.1.74
   (S)-3-Hydroxyoctanoyl-CoA <-> H2O + Trans-Oct-2-enoyl-CoA  (cytosol)
   Genes: WP_046347555.1 or WP_046347754.1 or WP_046349130.1 or WP_046349341.1 or WP_046349527.1

7. Acyl-CoA dehydrogenase (dodecanoyl-CoA) (ACOAD5f), EC 1.3.99.3
   Dodecanoyl-CoA (n-C12:0CoA) + Flavin adenine dinucleotide oxidized -> Trans-Dodec-2-enoyl-CoA + Flavin adenine dinucleotide reduced  (cytosol)
   Genes: WP_046346964.1 or WP_046347403.1 or WP_046348954.1 or WP_046349529.1

8. 3-hydroxyacyl-CoA dehydratase (3-hydroxydodecanoyl-CoA) (ECOAH5), EC 4.2.1.74
   (S)-3-Hydroxydodecanoyl-CoA <-> Trans-Dodec-2-enoyl-CoA + H2O  (cytosol)
   Genes: WP_046347555.1 or WP_046347754.1 or WP_046349130.1 or WP_046349341.1 or WP_046349527.1

9. Acyl-CoA dehydrogenase (tetradecanoyl-CoA) (ACOAD6f), EC 1.3.99.3
   Flavin adenine dinucleotide oxidized + Tetradecanoyl-CoA (n-C14:0CoA) <-> Flavin adenine dinucleotide reduced + Trans-Tetradec-2-enoyl-CoA  (cytosol)
   Genes: WP_046346964.1 or WP_046347403.1 or WP_046348954.1 or WP_046349529.1

10. 3-cis-2-trans-enoyl-CoA isomerase (CTECOAI6), EC 5.3.3.8
   Tetradecenoyl-CoA (n-C14:1CoA) <-> Trans-Tetradec-2-enoyl-CoA  (cytosol)
   Genes: WP_046347555.1 or WP_046349130.1 or WP_046349341.1 or WP_084689453.1

11. 3-hydroxyacyl-CoA dehydratase (3-hydroxytetradecanoyl-CoA) (ECOAH6), EC 4.2.1.74
   (S)-3-Hydroxytetradecanoyl-CoA <-> H2O + Trans-Tetradec-2-enoyl-CoA  (cytosol)
   Genes: WP_046347555.1 or WP_046347754.1 or WP_046349130.1 or WP_046349341.1 or WP_046349527.1

12. Acyl-CoA dehydrogenase (octadecanoyl-CoA) (ACOAD8f)
   Flavin adenine dinucleotide oxidized + Stearoyl-CoA (n-C18:0CoA) <-> Flavin adenine dinucleotide reduced + Trans-Octadec-2-enoyl-CoA  (cytosol)
   Genes: WP_046346964.1 or WP_046347403.1 or WP_046348954.1 or WP_046349529.1

13. 3-cis-2-trans-enoyl-CoA isomerase (CTECOAI8), EC 5.3.3.8
   Octadecenoyl-CoA (n-C18:1CoA) <-> Trans-Octadec-2-enoyl-CoA  (cytosol)
   Genes: WP_046347555.1 or WP_046349130.1 or WP_046349341.1 or WP_084689453.1

14. 3-hydroxyacyl-CoA dehydratase (3-hydroxyoctadecanoyl-CoA) (ECOAH8), EC 4.2.1.134
   (S)-3-Hydroxyoctadecanoyl-CoA <-> H2O + Trans-Octadec-2-enoyl-CoA  (cytosol)
   Genes: WP_046347555.1 or WP_046347754.1 or WP_046349130.1 or WP_046349341.1

15. 3-cis-2-trans-enoyl-CoA isomerase (CTECOAI7), EC 5.3.3.8
   Hexadecenoyl-CoA (n-C16:1CoA) <-> Trans-Hexadec-2-enoyl-CoA  (cytosol)
   Genes: WP_046347555.1 or WP_046349130.1 or WP_046349341.1 or WP_084689453.1

16. Acyl-CoA dehydrogenase (hexadecanoyl-CoA) (ACOAD7f), EC 1.3.99.3
   Flavin adenine dinucleotide oxidized + Palmitoyl-CoA (n-C16:0CoA) <-> Flavin adenine dinucleotide reduced + Trans-Hexadec-2-enoyl-CoA  (cytosol)
   Genes: WP_046346964.1 or WP_046347403.1 or WP_046348954.1 or WP_046349529.1

17. 3-hydroxyacyl-CoA dehydratase (3-hydroxyhexadecanoyl-CoA) (ECOAH7), EC 4.2.1.74
   (S)-3-Hydroxyhexadecanoyl-CoA <-> H2O + Trans-Hexadec-2-enoyl-CoA  (cytosol)
   Genes: WP_046347555.1 or WP_046347754.1 or WP_046349130.1 or WP_046349341.1 or WP_046349527.1

18. Acetyl-CoA C-acetyltransferase (ACACT1r), EC 2.3.1.9
   2 Acetyl-CoA <-> Acetoacetyl-CoA + Coenzyme A  (cytosol)
   Genes: WP_046346767.1 or WP_046346988.1 or WP_046347568.1 or WP_046348000.1 or WP_046348638.1

19. 3-hydroxyacyl-CoA dehydrogenase (acetoacetyl-CoA) (HACD1), EC 1.1.1.35
   Acetoacetyl-CoA + H+ + Nicotinamide adenine dinucleotide - reduced <-> (S)-3-Hydroxybutanoyl-CoA + Nicotinamide adenine dinucleotide  (cytosol)
   Genes: WP_046347754.1 or WP_046349148.1

20. 3-hydroxyacyl-CoA dehydrogenase (acetoacetyl-CoA) (HACD1i), EC 1.1.1.35
   (S)-3-Hydroxybutanoyl-CoA + Nicotinamide adenine dinucleotide -> Acetoacetyl-CoA + H+ + Nicotinamide adenine dinucleotide - reduced  (cytosol)
   Genes: WP_046347754.1 or WP_046348637.1 or WP_046349120.1 or WP_084689453.1

21. 3-ketoacyl-CoA thiolase (KAT1), EC 2.3.1.9
   Acetoacetyl-CoA + Coenzyme A -> 2 Acetyl-CoA  (cytosol)
   Genes: WP_046347947.1 or WP_046348638.1

22. Acetyl-CoA C-acyltransferase (butanoyl-CoA) (r) (ACACT2r), EC 2.3.1.9
   Acetyl-CoA + Butanoyl-CoA <-> 3-Oxohexanoyl-CoA + Coenzyme A  (cytosol)
   Genes: WP_046346988.1 or WP_046348638.1

23. 3-hydroxyacyl-CoA dehydrogenase (3-oxohexanoyl-CoA) (HACD2), EC 1.1.1.35
   3-Oxohexanoyl-CoA + H+ + Nicotinamide adenine dinucleotide - reduced <-> (S)-3-Hydroxyhexanoyl-CoA + Nicotinamide adenine dinucleotide  (cytosol)
   Genes: WP_046347754.1 or WP_046349148.1

24. 3-hydroxyacyl-CoA dehydrogenase (3-oxohexanoyl-CoA) (HACD2i), EC 1.1.1.35
   (S)-3-Hydroxyhexanoyl-CoA + Nicotinamide adenine dinucleotide -> 3-Oxohexanoyl-CoA + H+ + Nicotinamide adenine dinucleotide - reduced  (cytosol)
   Genes: WP_046347754.1 or WP_046348637.1 or WP_084689453.1

25. Acetyl-CoA C-acyltransferase (hexanoyl-CoA) (r) (ACACT3r), EC 2.3.1.9
   Acetyl-CoA + Hexanoyl-CoA (n-C6:0CoA) <-> 3-Oxooctanoyl-CoA + Coenzyme A  (cytosol)
   Genes: WP_046348638.1

26. 3-hydroxyacyl-CoA dehydrogenase (3-oxooctanoyl-CoA) (HACD3), EC 1.1.1.35
   3-Oxooctanoyl-CoA + H+ + Nicotinamide adenine dinucleotide - reduced <-> (S)-3-Hydroxyoctanoyl-CoA + Nicotinamide adenine dinucleotide  (cytosol)
   Genes: WP_046347754.1 or WP_046349148.1

27. 3-hydroxyacyl-CoA dehydrogenase (3-oxooctanoyl-CoA) (HACD3i), EC 1.1.1.35
   (S)-3-Hydroxyoctanoyl-CoA + Nicotinamide adenine dinucleotide -> 3-Oxooctanoyl-CoA + H+ + Nicotinamide adenine dinucleotide - reduced  (cytosol)
   Genes: WP_046347754.1 or WP_046348637.1 or WP_084689453.1

28. Acetyl-CoA C-acyltransferase (octanoyl-CoA) (r) (ACACT4r), EC 2.3.1.9
   Acetyl-CoA + Octanoyl-CoA (n-C8:0CoA) <-> 3-Oxodecanoyl-CoA + Coenzyme A  (cytosol)
   Genes: WP_046348638.1

29. 3-hydroxyacyl-CoA dehydrogenase (3-oxodecanoyl-CoA) (HACD4), EC 1.1.1.35
   3-Oxodecanoyl-CoA + H+ + Nicotinamide adenine dinucleotide - reduced <-> (S)-3-Hydroxydecanoyl-CoA + Nicotinamide adenine dinucleotide  (cytosol)
   Genes: WP_046347754.1 or WP_046349148.1

30. 3-hydroxyacyl-CoA dehydratase (3-hydroxydecanoyl-CoA) (ECOAH4), EC 4.2.1.74
   (S)-3-Hydroxydecanoyl-CoA <-> Trans-Dec-2-enoyl-CoA + H2O  (cytosol)
   Genes: WP_046347555.1 or WP_046347754.1 or WP_046349130.1 or WP_046349341.1 or WP_046349527.1

31. Acyl-CoA dehydrogenase (decanoyl-CoA) (ACOAD4f), EC 1.3.99.3
   Decanoyl-CoA (n-C10:0CoA) + Flavin adenine dinucleotide oxidized <-> Trans-Dec-2-enoyl-CoA + Flavin adenine dinucleotide reduced  (cytosol)
   Genes: WP_046346964.1 or WP_046347403.1 or WP_046348954.1 or WP_046349529.1

32. 3-hydroxyacyl-CoA dehydrogenase (3-oxodecanoyl-CoA) (HACD4i), EC 1.1.1.35
   (S)-3-Hydroxydecanoyl-CoA + Nicotinamide adenine dinucleotide -> 3-Oxodecanoyl-CoA + H+ + Nicotinamide adenine dinucleotide - reduced  (cytosol)
   Genes: WP_046347754.1 or WP_046348637.1 or WP_084689453.1

33. Acetyl-CoA C-acyltransferase (dodecanoyl-CoA) (r) (ACACT6r), EC 2.3.1.9
   Acetyl-CoA + Dodecanoyl-CoA (n-C12:0CoA) <-> 3-Oxotetradecanoyl-CoA + Coenzyme A  (cytosol)
   Genes: WP_046348638.1

34. 3-hydroxyacyl-CoA dehydrogenase (3-oxotetradecanoyl-CoA) (HACD6), EC 1.1.1.35
   3-Oxotetradecanoyl-CoA + H+ + Nicotinamide adenine dinucleotide - reduced <-> (S)-3-Hydroxytetradecanoyl-CoA + Nicotinamide adenine dinucleotide  (cytosol)
   Genes: WP_046347754.1 or WP_046349148.1

35. 3-hydroxyacyl-CoA dehydrogenase (3-oxotetradecanoyl-CoA) (HACD6i), EC 1.1.1.35
   (S)-3-Hydroxytetradecanoyl-CoA + Nicotinamide adenine dinucleotide -> 3-Oxotetradecanoyl-CoA + H+ + Nicotinamide adenine dinucleotide - reduced  (cytosol)
   Genes: WP_046347754.1 or WP_046348637.1 or WP_084689453.1

36. Acetyl-CoA C-acyltransferase (tetradecanoyl-CoA) (r) (ACACT7r), EC 2.3.1.9
   Acetyl-CoA + Tetradecanoyl-CoA (n-C14:0CoA) <-> 3-Oxohexadecanoyl-CoA + Coenzyme A  (cytosol)
   Genes: WP_046348638.1

37. 3-hydroxyacyl-CoA dehydrogenase (3-oxohexadecanoyl-CoA) (HACD7), EC 1.1.1.35
   3-Oxohexadecanoyl-CoA + H+ + Nicotinamide adenine dinucleotide - reduced <-> (S)-3-Hydroxyhexadecanoyl-CoA + Nicotinamide adenine dinucleotide  (cytosol)
   Genes: WP_046347754.1 or WP_046349148.1

38. 3-hydroxyacyl-CoA dehydrogenase (3-oxohexadecanoyl-CoA) (HACD7i), EC 1.1.1.35
   (S)-3-Hydroxyhexadecanoyl-CoA + Nicotinamide adenine dinucleotide -> 3-Oxohexadecanoyl-CoA + H+ + Nicotinamide adenine dinucleotide - reduced  (cytosol)
   Genes: WP_046347754.1 or WP_046348637.1 or WP_084689453.1

39. Acetyl-CoA acyltransferase (hexadecanoyl-CoA), (r) (ACACT8r)
   3-Oxooctadecanoyl-CoA + Coenzyme A <-> Acetyl-CoA + Palmitoyl-CoA (n-C16:0CoA)  (cytosol)
   Genes: WP_046348638.1

40. Acetyl-CoA carboxylase (ACCOAC), EC 6.4.1.2
   Acetyl-CoA + ATP + Bicarbonate -> ADP + H+ + Malonyl-CoA + Phosphate  (cytosol)
   Genes: WP_046346940.1 and WP_046347065.1 and WP_046347066.1 and WP_046347388.1

41. Malonyl-CoA-ACP transacylase (MCOATA), EC 2.3.1.86
   Acyl carrier protein + Malonyl-CoA <-> Coenzyme A + Malonyl-[acyl-carrier protein]  (cytosol)
   Genes: WP_046347826.1

42. Fatty acid biosynthesis (n-C12:0) (C120SN)
   Acetoacetyl-ACP + 14 H+ + 4 Malonyl-[acyl-carrier protein] + 10 Nicotinamide adenine dinucleotide phosphate - reduced -> 4 Acyl carrier protein + 4 CO2 + Dodecanoyl-ACP (n-C12:0ACP) + 5 H2O + 10 Nicotinamide adenine dinucleotide phosphate  (cytosol)
   Genes: WP_046347362.1 and WP_046347824.1 and WP_046348155.1 and WP_084689548.1

43. Acetyl-CoA ACP transacylase (ACOATA), EC 2.3.1.86
   Acyl carrier protein + Acetyl-CoA <-> Acetyl-ACP + Coenzyme A  (cytosol)
   Genes: WP_046348155.1 or WP_046349028.1 or (WP_046348156.1 and WP_046349028.1)

44. Beta-ketoacyl-ACP synthase (KAS14), EC 2.3.1.86
   Acetyl-ACP + H+ + Malonyl-[acyl-carrier protein] -> Acyl carrier protein + Acetoacetyl-ACP + CO2  (cytosol)
   Genes: WP_046348155.1 or WP_046349028.1

45. Fatty acid biosynthesis (n-C14:0) (C140SN)
   Acetoacetyl-ACP + 17 H+ + 5 Malonyl-[acyl-carrier protein] + 12 Nicotinamide adenine dinucleotide phosphate - reduced -> 5 Acyl carrier protein + 5 CO2 + 6 H2O + Myristoyl-ACP (n-C14:0ACP) + 12 Nicotinamide adenine dinucleotide phosphate  (cytosol)
   Genes: WP_046347362.1 and WP_046347824.1 and WP_046348155.1 and WP_084689548.1

46. Fatty acid biosynthesis (n-C16:0) (C160SN)
   Acetoacetyl-ACP + 20 H+ + 6 Malonyl-[acyl-carrier protein] + 14 Nicotinamide adenine dinucleotide phosphate - reduced -> 6 Acyl carrier protein + 6 CO2 + 7 H2O + 14 Nicotinamide adenine dinucleotide phosphate + Palmitoyl-ACP (n-C16:0ACP)  (cytosol)
   Genes: WP_046347362.1 and WP_046347824.1 and WP_046348155.1 and WP_084689548.1

47. 3-hydroxy-myristoyl-ACP synthesis (KAS16)
   Dodecanoyl-ACP (n-C12:0ACP) + 2 H+ + Malonyl-[acyl-carrier protein] + Nicotinamide adenine dinucleotide phosphate - reduced -> (R)-3-Hydroxytetradecanoyl-[acyl-carrier protein] + Acyl carrier protein + CO2 + Nicotinamide adenine dinucleotide phosphate  (cytosol)
   Genes: WP_046347824.1 and WP_046348155.1

48. Beta-ketoacyl-ACP synthase (2) (KAS15), EC 2.3.1.180
   Acetyl-CoA + H+ + Malonyl-[acyl-carrier protein] -> Acetoacetyl-ACP + CO2 + Coenzyme A  (cytosol)
   Genes: WP_046348155.1 or WP_046349028.1

49. Malonyl-ACP decarboxylase (MACPD), EC 4.1.1.87
   H+ + Malonyl-[acyl-carrier protein] -> Acetyl-ACP + CO2  (cytosol)
   Genes: WP_046348155.1 or WP_046349028.1

50. Acetyl-CoA C-acyltransferase (decanoyl-CoA) (r) (ACACT5r), EC 2.3.1.9
   3-Oxododecanoyl-CoA + Coenzyme A -> Acetyl-CoA + Decanoyl-CoA (n-C10:0CoA)  (cytosol)
   Genes: WP_046348638.1

51. CDP-Diacylglycerol pyrophostatase (Ecoli) (CDAPPA_EC)
   H2O + 0.02 CDPdiacylglycerol (E coli) -> CMP + 2 H+ + 0.02 Phosphatidate (E.coli)  (cytosol)

52. CDP-Diacylglycerol synthetase (Ecoli) (DASYN_EC)
   CTP + H+ + 0.02 Phosphatidate (E.coli) <-> Diphosphate + 0.02 CDPdiacylglycerol (E coli)  (cytosol)
   Genes: WP_046347357.1

53. 3-hydroxyacyl-CoA dehydrogenase (3-oxododecanoyl-CoA) (HACD5), EC 1.1.1.35
   3-Oxododecanoyl-CoA + H+ + Nicotinamide adenine dinucleotide - reduced <-> (S)-3-Hydroxydodecanoyl-CoA + Nicotinamide adenine dinucleotide  (cytosol)
   Genes: WP_046347754.1 or WP_046349148.1

54. 3-hydroxyacyl-CoA dehydrogenase (3-oxododecanoyl-CoA) (HACD5i), EC 1.1.1.35
   (S)-3-Hydroxydodecanoyl-CoA + Nicotinamide adenine dinucleotide -> 3-Oxododecanoyl-CoA + H+ + Nicotinamide adenine dinucleotide - reduced  (cytosol)
   Genes: WP_046347754.1 or WP_046348637.1 or WP_084689453.1

55. 3-hydroxyacyl-CoA dehydrogenase (3-oxooctadecanoyl-CoA), peroxisomal (HACD8), EC 1.1.1.35
   3-Oxooctadecanoyl-CoA + H+ + Nicotinamide adenine dinucleotide - reduced <-> (S)-3-Hydroxyoctadecanoyl-CoA + Nicotinamide adenine dinucleotide  (cytosol)
   Genes: WP_046347754.1 or WP_046349148.1

56. 3-hydroxyacyl-CoA dehydrogenase (3-oxooctadecanoyl-CoA) (HACD8i), EC 1.1.1.35
   (S)-3-Hydroxyoctadecanoyl-CoA + Nicotinamide adenine dinucleotide -> 3-Oxooctadecanoyl-CoA + H+ + Nicotinamide adenine dinucleotide - reduced  (cytosol)
   Genes: WP_046347754.1 or WP_084689453.1

Genes: WP_046346767.1, WP_046346988.1, WP_046347568.1, WP_046348000.1, WP_046348638.1, WP_046346940.1, WP_046347065.1, WP_046347066.1, WP_046347388.1, WP_046346964.1, WP_046347403.1, WP_046348954.1, WP_046349529.1, WP_046348155.1, WP_046349028.1, WP_046348156.1, WP_046347362.1, WP_046347824.1, WP_084689548.1, WP_046347555.1, WP_046349130.1, WP_046349341.1, WP_084689453.1, WP_046347357.1, WP_046347754.1, WP_046349120.1, WP_046349527.1, WP_046349148.1, WP_046348637.1, WP_046347947.1, WP_046347826.1